Methylamine degradation in Desulfacinum hydrothermale DSM 13146

Class: One-carbon metabolism. Proteins placed by automatic annotation (unreviewed entries).

Other members. Genes: SAMN02746041_01820 (A0A1W1XIX5), SAMN02746041_02418 (A0A1W1XQC3)
